Acetoin degradation in Micromonospora echinaurantiaca

Class: Ketone degradation. Proteins placed by automatic annotation (unreviewed entries).

Other members. Genes: GA0070609_4255 (A0A1C5JAE9)
